Organism: Janibacter indicus. Proteins placed by automatic annotation (unreviewed entries).

Sub-pathway: L-leucine from 3-methyl-2-oxobutanoate
Step 1 of 4: 2-isopropylmalate synthase (EC 2.3.3.13). Genes: leuA (ASJ30_09540, A0A1L3MH68)
  3-methyl-2-oxobutanoate + acetyl-CoA + H2O = (2S)-2-isopropylmalate + CoA + H(+) [RHEA:21524]
Step 2 of 4: 3-isopropylmalate dehydratase (EC 4.2.1.33). Genes: leuD (ASJ30_04780, A0A1L3MEZ7), leuC (ASJ30_04775, A0A1L3MF18)
  (2R,3S)-3-isopropylmalate = (2S)-2-isopropylmalate [RHEA:32287]
Step 3 of 4: 3-isopropylmalate dehydrogenase (EC 1.1.1.85). Genes: leuB (ASJ30_04645, A0A1L3MEX2)
  (2R,3S)-3-isopropylmalate + NAD(+) = 4-methyl-2-oxopentanoate + CO2 + NADH [RHEA:32271]
Step 4 of 4: branched-chain-amino-acid transaminase (EC 2.6.1.42). Genes: ASJ30_04650 (A0A1L3MF17)
  L-valine + 2-oxoglutarate = 3-methyl-2-oxobutanoate + L-glutamate [RHEA:24813]
  L-isoleucine + 2-oxoglutarate = (S)-3-methyl-2-oxopentanoate + L-glutamate [RHEA:24801]
  L-leucine + 2-oxoglutarate = 4-methyl-2-oxopentanoate + L-glutamate [RHEA:18321]

Pathway: L-leucine biosynthesis (amino-acid biosynthesis) in Janibacter indicus.
